Pathway: Porphyrin metabolism - Vicia villosa (hairy vetch)
KEGG pathway vvo00860
Organism: Vicia villosa (hairy vetch) (Eukaryotes > Plants > Eudicots > Pea family)
Genes are placed on KEGG's reference pathway by orthology. The organism may not use every step.
Class: Metabolism > Metabolism of cofactors and vitamins

## Reactions
  5-Aminolevulinate => Porphobilinogen. 2 5-Aminolevulinate <=> Porphobilinogen + 2 H2O (R00036, EC 4.2.1.24). Catalysed by porphobilinogen synthase: 131661417.
  Hydroxymethylbilane => Uroporphyrinogen III. Hydroxymethylbilane <=> Uroporphyrinogen III + H2O (R03165, EC 4.2.1.75). Catalysed by uroporphyrinogen-III synthase: 131660884.
  Coproporphyrinogen III => Protoporphyrinogen IX. Coproporphyrinogen III + Oxygen <=> Protoporphyrinogen IX + 2 CO2 + 2 H2O (R03220, EC 1.3.3.3). Catalysed by coproporphyrinogen III oxidase: 131615621.
  Protoporphyrin => Magnesium protoporphyrin. ATP + Protoporphyrin + Magnesium cation + H2O <=> ADP + Orthophosphate + Magnesium protoporphyrin + 2 H+ (R03877, EC 6.6.1.1). Catalysed by magnesium chelatase subunit H: 131595587; magnesium chelatase subunit D: 131652502; magnesium chelatase subunit I: 131641611.
  Magnesium protoporphyrin => Magnesium protoporphyrin monomethyl ester. S-Adenosyl-L-methionine + Magnesium protoporphyrin <=> S-Adenosyl-L-homocysteine + Magnesium protoporphyrin monomethyl ester (R04237, EC 2.1.1.11). Catalysed by magnesium-protoporphyrin O-methyltransferase: 131603573.
  Protochlorophyllide => Chlorophyllide. Chlorophyllide + NADP+ <=> Protochlorophyllide + NADPH + H+ (R03845, EC 1.3.1.33). Catalysed by protochlorophyllide reductase: 131653650.
  Chlorophyllide => Chlorophyll a. Chlorophyllide + Phytyl diphosphate <=> Chlorophyll a + Diphosphate (R06284, EC 2.5.1.62). Catalysed by chlorophyll/bacteriochlorophyll a synthase: 131611926.
  Chlorophyll a => Chlorophyllide. Chlorophyll a + H2O <=> Chlorophyllide + Phytol (R05618, EC 3.1.1.14). Catalysed by chlorophyllase: 131600185.
  Chlorophyllide => 7(1)-Hydroxychlorophyllide a. Chlorophyllide + Oxygen + NADPH + H+ <=> 7(1)-Hydroxychlorophyllide a + H2O + NADP+ (R08203, EC 1.14.13.122). Catalysed by chlorophyllide a oxygenase: 131595995.
  7(1)-Hydroxychlorophyllide a => Chlorophyllide b. 7(1)-Hydroxychlorophyllide a + Oxygen + NADPH + H+ <=> Chlorophyllide b + 2 H2O + NADP+ (R08204, EC 1.14.13.122). Catalysed by chlorophyllide a oxygenase: 131595995.
  Bacteriochlorophyllide b => Geranylgeranyl bacteriochlorophyllide b. Bacteriochlorophyllide b + Geranylgeranyl diphosphate <=> Geranylgeranyl bacteriochlorophyllide b + Diphosphate (R11517, EC 2.5.1.133). Catalysed by chlorophyll/bacteriochlorophyll a synthase: 131611926.
  Geranylgeranyl bacteriochlorophyllide b => Bacteriochlorophyll b. Geranylgeranyl bacteriochlorophyllide b + 3 NADPH + 3 H+ <=> Bacteriochlorophyll b + 3 NADP+ (R11518, EC 1.3.1.111). Catalysed by geranylgeranyl diphosphate/geranylgeranyl-bacteriochlorophyllide a reductase: 131615961, 131635191.
  Bacteriochlorophyllide a => Geranylgeranyl bacteriochlorophyllide a. Geranylgeranyl diphosphate + Bacteriochlorophyllide a <=> Geranylgeranyl bacteriochlorophyllide a + Diphosphate (R11514, EC 2.5.1.133). Catalysed by chlorophyll/bacteriochlorophyll a synthase: 131611926.
  Geranylgeranyl bacteriochlorophyllide a => Bacteriochlorophyll a. Bacteriochlorophyll a + 3 NADP+ <=> Geranylgeranyl bacteriochlorophyllide a + 3 NADPH + 3 H+ (R11226, EC 1.3.1.111). Catalysed by geranylgeranyl diphosphate/geranylgeranyl-bacteriochlorophyllide a reductase: 131615961, 131635191.
  Chlorophyllide b => Chlorophyll b. Chlorophyllide b + Phytyl diphosphate <=> Chlorophyll b + Diphosphate (R09067, EC 2.5.1.62). Catalysed by chlorophyll/bacteriochlorophyll a synthase: 131611926.
  Chlorophyll b => Chlorophyllide b. Chlorophyll b + H2O <=> Chlorophyllide b + Phytol (R09068, EC 3.1.1.14). Catalysed by chlorophyllase: 131600185.
  7(1)-Hydroxychlorophyll a => Chlorophyll a. 7(1)-Hydroxychlorophyll a + 2 Reduced ferredoxin + 2 H+ <=> Chlorophyll a + 2 Oxidized ferredoxin + H2O (R09071, EC 1.17.7.2). Catalysed by 7-hydroxymethyl chlorophyll a reductase: 131595842.
  Divinylprotochlorophyllide => Divinyl chlorophyllide a. Divinyl chlorophyllide a + NADP+ <=> Divinylprotochlorophyllide + NADPH + H+ (R06286, EC 1.3.1.33). Catalysed by protochlorophyllide reductase: 131653650.
  Fe2+ => Fe3+. Oxygen + 4 Fe2+ + 4 H+ <=> 4 Fe3+ + 2 H2O (R00078, EC 1.16.3.1). Catalysed by ferritin heavy chain: 131601262, 131601277, 131609414, 131621034; frataxin: 131612350.
  Biliverdin => (3Z)-Phytochromobilin. (3Z)-Phytochromobilin + 2 Oxidized ferredoxin <=> Biliverdin + 2 Reduced ferredoxin (R03678, EC 1.3.7.4). Catalysed by phytochromobilin:ferredoxin oxidoreductase: 131617749.
  Heme O => Heme A. Heme O + H2O + 2 Acceptor <=> Heme A + 2 Reduced acceptor (R07412, EC 1.17.99.9). Catalysed by heme a synthase: 131615674.

## Modules complete in this genome
  Heme biosynthesis, plants and bacteria, glutamate => heme (M00121)
